Vesicle trafficking > ER export trafficking > Coat protein II (COPII) coatomer machinery > coat protein recruiting > Sar1-GTPase-regulating protein (Sec16)
Arabidopsis thaliana, MapMan bin assignment (PLAZA 5.0)

Identifier: 22.1.1.2.3
Parent bin: Vesicle trafficking > ER export trafficking > Coat protein II (COPII) coatomer machinery > coat protein recruiting

Genes assigned to this bin (2):
- AT5G47480 (RGPR-like protein)
- AT5G47490 (RGPR-like protein)
